Riboflavin biosynthesis in Nitrosotalea devaniterrae

Class: Cofactor biosynthesis. Proteins placed by automatic annotation (unreviewed entries).

Sub-pathway: 2-hydroxy-3-oxobutyl phosphate from D-ribulose 5-phosphate
Step 1 of 1: 3,4-dihydroxy-2-butanone-4-phosphate synthase (EC 4.1.99.12). Genes: ribB (NDEV_1970, A0A128A5X2)
  D-ribulose 5-phosphate = (2S)-2-hydroxy-3-oxobutyl phosphate + formate + H(+) [RHEA:18457]

Sub-pathway: riboflavin from 2-hydroxy-3-oxobutyl phosphate and 5-amino-6-(D-ribitylamino)uracil
Step 1 of 2: 6,7-dimethyl-8-ribityllumazine synthase (EC 2.5.1.78). Genes: ribH (NDEV_1969, A0A128A5W4)
  (2S)-2-hydroxy-3-oxobutyl phosphate + 5-amino-6-(D-ribitylamino)uracil = 6,7-dimethyl-8-(1-D-ribityl)lumazine + phosphate + 2 H2O + H(+) [RHEA:26152]

Not placed at a step:
Member: 2,5-diamino-6-(ribosylamino)-4(3H)-pyrimidinone 5'-phosphate reductase (EC 1.1.1.302). Genes: arfC (NDEV_1966, A0A128A5W6)
  2,5-diamino-6-(1-D-ribitylamino)pyrimidin-4(3H)-one 5'-phosphate + NAD(+) = 2,5-diamino-6-(1-D-ribosylamino)pyrimidin-4(3H)-one 5'-phosphate + NADH + H(+) [RHEA:27274]
  2,5-diamino-6-(1-D-ribitylamino)pyrimidin-4(3H)-one 5'-phosphate + NADP(+) = 2,5-diamino-6-(1-D-ribosylamino)pyrimidin-4(3H)-one 5'-phosphate + NADPH + H(+) [RHEA:27278]
